A KEGG organism pathway
Organism: Geotrypetes seraphini (Gaboon caecilian) (Eukaryotes > Animals > Amphibians > Gymnophiona)
Projected from a reference pathway through KEGG orthologs, so not all of it need apply to this organism.

## Interactions and regulation (reference wiring, genes placed by orthology)
* GNA11 group (GNA11, GNA15, GNB1, GNB2, GNB3, GNB5, GNG2, GNG3, GNG7, GNG8, GNG10, GNG12, GNG13, 117351589 [GNAQ], 117351584 [GNA14], 117365672 [GNG5], 117355500 [GNGT1]) activates PLCB1 group (PLCB1, PLCB4, PLCB2, PLCB3).
* 117349378 [NPPA] activates NPR1 and NPR3.
* NPR1 activates 3',5'-Cyclic GMP.
* 3',5'-Cyclic GMP activates PRKG1/PRKG2/117358256 [PRKG2].
* NPR3 activates GNAI3 group (GNAI3, GNAO1, GNB1, GNB2, GNB3, GNB5, GNG2, GNG3, GNG7, GNG8, GNG10, GNG12, GNG13, 117366720 [GNAI], 117365672 [GNG5], 117355500 [GNGT1]).
* GNAI3 group inhibits ADCY1 group (ADCY1, ADCY2, ADCY3, ADCY4, ADCY5, ADCY6, ADCY7, ADCY8, ADCY9).
* ADCY1 group activates 3',5'-Cyclic AMP.
* 3',5'-Cyclic AMP activates PRKACB/PRKACA.
* Urodilatin activates NPR3 and NPR1.
* SST activates SSTR1 group (SSTR1, SSTR2, SSTR3, SSTR4, SSTR5, 117365406 [SSTR1], 117345515 [SSTR5]).
* SSTR1 group activates GNAI3 group.
* GNRH1 activates 117347970 [GNRHR]/117350552 [GNRHR].
* 117347970 [GNRHR]/117350552 [GNRHR] activates GNA11 group and GNAS group (GNAS, GNB1, GNB2, GNB3, GNB5, GNG2, GNG3, GNG7, GNG8, GNG10, GNG12, GNG13, 117365672 [GNG5], 117355500 [GNGT1]).
* GNAS group activates ADCY1 group.
* CRH/UCN/UCN3 activates CRHR1/CRHR2.
* CRHR1/CRHR2 activates GNA11 group, GNAI3 group and GNAS group.
* GHRHR activates GNAS group.
* NPPC/117348736 [NPPC] activates NPR2/117368913 [NPR2] and NPR3.
* NPR2/117368913 [NPR2] activates 3',5'-Cyclic GMP.
* L-Noradrenaline/L-Adrenaline activates ADRA1A/ADRA1B/ADRA1D, ADRA2A group (ADRA2A, ADRA2B, ADRA2C, 117351771 [ADRA2A], 117363031 [ADRA2C]) and ADRB1/ADRB2/ADRB3.
* ADRB1/ADRB2/ADRB3 activates GNAS group and GNAI3 group.
* ADRA2A group activates GNAI3 group.
* ADRA1A/ADRA1B/ADRA1D activates GNA11 group.
* 117355582 [PRH] activates PRLHR/CCDC32/117362949 [PRLHR].
* PRLHR/CCDC32/117362949 [PRLHR] activates GNA11 group and GNAI3 group.
* HCRTR2 activates GNA11 group and GNAS group.
* AGT activates AGTR1 and AGTR2.
* AGTR2 activates GNAI3 group.
* GNAI3 group activates NOS1.
* AGTR1 activates GNA11 group.
* Dopamine activates DRD1/DRD5/117359752 [DRD5], DRD2/DRD3/DRD4 and the complex of DRD1 + DRD2.
* DRD2/DRD3/DRD4 activates GNAI3 group.
* DRD1/DRD5/117359752 [DRD5] activates GNAS group.
* DRD1 activates GNA11 group.
* DRD1 binds DRD2.
* PMCH activates MCHR2.
* MCHR2 activates GNA11 group and GNAI3 group.
* 117363061 [OXT] activates OXTR.
* OXTR activates GNA11 group.
* AVP activates AVPR1A/AVPR1B and AVPR2/117366412 [AVPR2].
* AVPR2/117366412 [AVPR2] activates GNA11 group.
* AVPR1A/AVPR1B activates GNAS group.
* IGF1/IGF2 activates IGF1R.
* IGF1R activates IRS1 group (IRS1, IRS4, IRS2, 117350893 [IRS1]).
* IRS1 group activates PIK3CD group (PIK3CD, PIK3CB, PIK3CA, PIK3R3, PIK3R1, PIK3R2, 117350584 [PIK3CA_B_D]).
* INS activates INSR.
* INSR activates IRS1 group.
* GCG/117356356 [GCG] activates GCGR/117345567 [GCGR].
* GCGR/117345567 [GCGR] activates GNAS group and GNA11 group.
* PENK/PDYN activates OPRD1 group (OPRD1, OPRK1, OPRM1, OPRL1).
* OPRD1 group activates GNA11 group and GNAI3 group.
* TSHB/CGA activates TSHR.
* TSHR activates GNAS group and GNA11 group.
* GH1 activates GHR.
* GHR activates JAK2.
* JAK2 activates 117347194 [STAT5B].
* beta-Endorphin activates OPRD1 group.
* IAPP activates CALCR/RAMP2/RAMP3.
* CALCR/RAMP2/RAMP3 activates GNAS group.
* EPO activates EPOR.
* EPOR activates JAK2.
* FSHB/CGA activates FSHR.
* FSHR activates GNAS group.
* 3',5'-Cyclic AMP activates RAPGEF3/RAPGEF4.
* CGA activates 117357335 [LHCGR].
* 117357335 [LHCGR] activates GNAS group and GNA11 group.
* alpha-Melanotropin/beta-Melanotropin/gamma-Melanotropin activates MC2R/MC3R/MC4R.
* MC2R/MC3R/MC4R activates GNAS group, GNAI3 group and GNA11 group.
* Corticotropin activates MC2R/MC3R/MC4R.
* GUCA2A/117348987 [GUCA2] activates GUCY2C.
* GUCY2C activates 3',5'-Cyclic GMP.
* CCK activates CCKBR/CCKAR.
* CCKBR/CCKAR activates GNA11 group and GNA12 group (GNA12, GNA13, GNB1, GNB2, GNB3, GNB5, GNG2, GNG3, GNG7, GNG8, GNG10, GNG12, GNG13, 117365672 [GNG5], 117355500 [GNGT1]).
* GNA12 group activates RHOC/RHOA/117349547 [RHOA].
* GIPR activates GNAS group.
* PRL/117368682 [PRL] activates PRLR.
* PRLR activates JAK2.
* JAK2 activates STAT3/117347194 [STAT5B].
* Triiodothyronine activates THRA/THRB.
* VIP activates VIPR1/117347691 [VIPR1].
* VIPR1/117347691 [VIPR1] activates GNAS group, GNAI3 group and GNA11 group.
* Glucagon-like peptide 1 activates GLP1R.
* GLP1R activates GNAS group and GNA11 group.
* CALCA activates CALCR.
* CALCR activates GNAS group, GNAI3 group and GNA11 group.
* Triiodothyronine activates ITGAV/ITGB3.
* ITGAV/ITGB3 activates PLCB1 group and SRC.
* Thyroxine activates ITGAV/ITGB3.
* Calcitonin gene-related peptide 1/Calcitonin gene-related peptide 2 activates CALCR.
* AMH activates AMHR2.
* AMHR2 activates SMAD1/SMAD5/SMAD9.
* AMHR2 binds ACVR1 group (ACVR1, BMPR1A, BMPR1B, 117357102 [ACVR1]).
* SMAD1/SMAD5/SMAD9 activates 117355604 [SMAD4].
* Estradiol-17beta activates ESR1/ESR2 and GPER1.
* GPER1 activates GNAS group.
* ESR1/ESR2 activates SRC.
* SRC activates PIK3CD group.
* PTH activates PTH1R/117347043 [PTH1R].
* PTH1R/117347043 [PTH1R] activates GNA11 group and GNAS group.
* PTHLH activates PTH1R/117347043 [PTH1R].
* 117366959 [ADIPOQ] activates ADIPOR1/ADIPOR2.
* ADIPOR1/ADIPOR2 activates APPL1.
* APPL1 activates STK11.
* LEPR activates JAK2.
* MPL activates JAK2.

## Genes
* PIK3CD (117349335): phosphatidylinositol 4,5-bisphosphate 3-kinase catalytic subunit delta isoform isoform X5 [K00922; EC 2.7.1.153]
* 117350584: phosphatidylinositol 4,5-bisphosphate 3-kinase catalytic subunit alpha isoform-like isoform X1 [K00922; EC 2.7.1.153]
* PIK3CB (117366522): phosphatidylinositol 4,5-bisphosphate 3-kinase catalytic subunit beta isoform [K00922; EC 2.7.1.153]
* PIK3CA (117366656): phosphatidylinositol 4,5-bisphosphate 3-kinase catalytic subunit alpha isoform isoform X1 [K00922; EC 2.7.1.153]
* PIK3R3 (117346336): phosphatidylinositol 3-kinase regulatory subunit gamma isoform X2 [K02649]
* PIK3R1 (117353683): phosphatidylinositol 3-kinase regulatory subunit alpha isoform X1 [K02649]
* PIK3R2 (117365925): phosphatidylinositol 3-kinase regulatory subunit beta isoform X1 [K02649]
* ADRA1A (117363167): adrenergic receptor alpha-1A [K04135]
* ADRA1B (117351914): adrenergic receptor alpha-1B [K04136]
* ADRA1D (117364024): adrenergic receptor alpha-1D [K04137]
* 117351771: adrenergic receptor alpha-2A [K04138]
* ADRA2A (117358681): adrenergic receptor alpha-2A [K04138]
* ADRA2B (117362689): adrenergic receptor alpha-2B [K04139]
* 117363031: adrenergic receptor alpha-2C [K04140]
* ADRA2C (117367192): adrenergic receptor alpha-2C [K04140]
* ADRB1 (117360146): adrenergic receptor beta-1 [K04141]
* ADRB2 (117351606): adrenergic receptor beta-2 [K04142]
* ADRB3 (117363103): adrenergic receptor beta-3 [K04143]
* DRD1 (117351752): dopamine receptor D1 [K04144]
* DRD2 (117347052): dopamine receptor D2 [K04145]
* DRD3 (117359702): dopamine receptor D3 [K04146]
* DRD4 (117366872): dopamine receptor D4 [K04147]
* AGTR1 (117366712): type-1 angiotensin II receptor [K04166]
* AGTR2 (117361104): angiotensin II receptor type 2 [K04167]
* CCKBR (117362028): cholecystokinin A receptor [K04194]
* CCKAR (117362141): cholecystokinin A receptor [K04194]
* MC2R (117355736): melanocortin 2 receptor [K04200]
* MC3R (117369418): melanocortin 3 receptor [K04201]
* MC4R (117354853): melanocortin 4 receptor [K04202]
* OPRD1 (117365703): delta-type opioid receptor [K04213]
* OPRK1 (117355494): kappa-type opioid receptor [K04214]
* OPRM1 (117357338): mu-type opioid receptor [K04215]
* OPRL1 (117345478): nociceptin receptor [K04216]
* SSTR1 (117363486): somatostatin receptor 1 [K04217]
* 117365406: somatostatin receptor 1 [K04217]
* SSTR2 (117367690): somatostatin receptor 2 [K04218]
* SSTR3 (117355495): somatostatin receptor 3 [K04219]
* SSTR4 (117356494): somatostatin receptor 4 [K04220]
* 117345515: somatostatin receptor 5 [K04221]
* SSTR5 (117345593): somatostatin receptor 5 [K04221]
* AVPR1A (117366456): arginine vasopressin receptor 1A [K04226]
* AVPR1B (117347546): arginine vasopressin receptor 1B [K04227]
* AVPR2 (117363401): arginine vasopressin receptor 2 [K04228]
* 117366412: arginine vasopressin receptor 2 [K04228]
* OXTR (117351189): oxytocin receptor [K04229]
* HCRTR2 (117357628): hypocretin (orexin) receptor 2 [K04239]
* GPER1 (117345731): G-protein coupled estrogen receptor 1 [K04246]
* FSHR (117357567): follicle stimulating hormone receptor [K04247]
* 117357335: lutropin-choriogonadotropic hormone receptor [K04248]
* TSHR (117364257): thyrotropin receptor [K04249]
* 117347970: gonadotropin-releasing hormone II receptor-like [K04280]
* 117350552: gonadotropin-releasing hormone II receptor-like [K04280]
* PRLHR (117358664): prolactin releasing hormone receptor [K04314]
* 117362949: prolactin releasing hormone receptor [K04314]
* CCDC32 (117363483): prolactin releasing hormone receptor [K04314]
* PRKACB (117346542): cAMP-dependent protein kinase catalytic subunit beta isoform X1 [K04345; EC 2.7.11.11]
* PRKACA (117350132): cAMP-dependent protein kinase catalytic subunit alpha isoform X1 [K04345; EC 2.7.11.11]
* GNA12 (117369354): guanine nucleotide-binding protein subunit alpha-12 [K04346]
* GNG12 (117346578): guanine nucleotide-binding protein G(I)/G(S)/G(O) subunit gamma-12 [K04347]
* RAPGEF4 (117361565): rap guanine nucleotide exchange factor 4 isoform X1 [K04351]
* JAK2 (117350901): tyrosine-protein kinase JAK2 isoform X1 [K04447; EC 2.7.10.2]
* 117355604: mothers against decapentaplegic homolog 4 [K04501]
* RHOC (117347251): rho-related GTP-binding protein RhoC [K04513]
* 117349547: rho-related GTP-binding protein RhoA-A [K04513]
* RHOA (117351204): transforming protein RhoA [K04513]
* INS (117352114): insulin [K04526]
* INSR (117365942): insulin receptor isoform X1 [K04527; EC 2.7.10.1]
* GNAO1 (117360077): guanine nucleotide-binding protein G(o) subunit alpha [K04534]
* GNB1 (117349013): guanine nucleotide-binding protein G(I)/G(S)/G(T) subunit beta-1 [K04536]
* GNB2 (117349969): guanine nucleotide-binding protein G(I)/G(S)/G(T) subunit beta-2 [K04537]
* GNB5 (117348388): guanine nucleotide-binding protein subunit beta-5 [K04539]
* GNG3 (117365018): guanine nucleotide-binding protein G(I)/G(S)/G(O) subunit gamma-3 [K04540]
* 117365672: guanine nucleotide-binding protein G(I)/G(S)/G(O) subunit gamma-5-like [K04542]
* GNG7 (117365638): guanine nucleotide-binding protein G(I)/G(S)/G(O) subunit gamma-7 [K04543]
* GNG8 (117366231): guanine nucleotide-binding protein G(I)/G(S)/G(O) subunit gamma-8 [K04544]
* GNG10 (117351267): guanine nucleotide-binding protein G(I)/G(S)/G(O) subunit gamma-10 [K04545]
* GNG13 (117368902): guanine nucleotide-binding protein G(I)/G(S)/G(O) subunit gamma-13 [K04547]
* 117355500: guanine nucleotide-binding protein G(T) subunit gamma-T1 [K04548]
* CALCR (117354150): calcitonin receptor [K04576]
* CRHR1 (117347478): corticotropin releasing hormone receptor 1 [K04578]
* CRHR2 (117354363): corticotropin releasing hormone receptor 2 [K04579]
* GIPR (117364899): gastric inhibitory polypeptide receptor [K04580]
* GLP1R (117356318): glucagon-like peptide 1 receptor [K04581]
* 117345567: glucagon receptor [K04583]
* GCGR (117368130): glucagon receptor [K04583]
* GHRHR (117354936): growth hormone releasing hormone receptor [K04584]
* 117347043: parathyroid hormone receptor 1 [K04585]
* PTH1R (117354391): parathyroid hormone receptor 1 [K04585]
* 117347691: vasoactive intestinal peptide receptor 1 [K04589]
* VIPR1 (117354371): vasoactive intestinal peptide receptor 1 [K04589]
* GNAI3 (117347249): guanine nucleotide-binding protein G(i) subunit alpha [K04630]
* 117366720: guanine nucleotide-binding protein G(i) subunit alpha [K04630]
* GNAS (117345773): guanine nucleotide-binding protein G(s) subunit alpha [K04632]
* 117351589: guanine nucleotide-binding protein G(q) subunit alpha [K04634]
* GNA11 (117365265): guanine nucleotide-binding protein subunit alpha-11 [K04635]
* 117351584: guanine nucleotide-binding protein subunit alpha-14 [K04636]
* GNA15 (117365834): guanine nucleotide-binding protein subunit alpha-15 [K04637]
* GNA13 (117367864): guanine nucleotide-binding protein subunit alpha-13 [K04639]
* AMH (117364546): anti-mullerian hormone [K04665]
* AMHR2 (117358141): anti-Muellerian hormone type-2 receptor isoform X1 [K04672; EC 2.7.11.30]
* BMPR1A (117359311): bone morphogenetic protein receptor type-1A [K04673; EC 2.7.11.30]
* 117357102: activin receptor type-1-like isoform X1 [K04675; EC 2.7.11.30]
* ACVR1 (117360788): activin receptor type-1 [K04675; EC 2.7.11.30]
* SMAD1 (117358490): mothers against decapentaplegic homolog 1 [K04676]
* STAT3 (117347191): signal transducer and activator of transcription 3 [K04692]
* MCHR2 (117358272): melanin-concentrating hormone receptor 2 [K05054]
* LEPR (117346709): leptin receptor isoform X1 [K05062]
* EPOR (117350162): erythropoietin receptor [K05079]
* GHR (117354453): growth hormone receptor [K05080]
* PRLR (117354918): prolactin receptor [K05081]
* MPL (117346134): thrombopoietin receptor [K05082]
* IGF1R (117348218): insulin-like growth factor 1 receptor [K05087; EC 2.7.10.1]
* CCK (117356038): cholecystokinin [K05226]
* POMC (117356493): proopiomelanocortin [K05228]
* PMCH (117363776): pro-melanin-concentrating hormone [K05229]
* SST (117366479): somatostatin [K05237]
* AVP (117356410): arginine vasopressin [K05242]
* 117363061: oxytocin-neurophysin 1 [K05243]
* FSHB (117352098): follitropin subunit beta [K05250]
* TSHB (117347286): thyrotropin subunit beta [K05251]
* GNRH1 (117362177): gonadotropin-releasing hormone [K05252]
* TRH (117351408): thyrotropin-releasing hormone [K05253]
* GHRL (117351092): ghrelin [K05254]
* CRH (117354151): corticotropin-releasing hormone [K05256]
* UCN3 (117366551): urocortin 2/3 [K05257]
* 117356356: glucagon [K05259]
* GCG (117360802): glucagon [K05259]
* PTH (117352348): parathyroid hormone [K05261]
* VIP (117357844): vasoactive intestinal peptide [K05264]
* MLN (117347442): motilin [K05265]
* 117355582: prolactin-releasing peptide [K05269]
* EPO (117349956): erythropoietin [K05437]
* GH1 (117347125): growth hormone [K05438]
* PRL (117355739): prolactin [K05439]
* 117368682: prolactin [K05439]
* IGF1 (117363927): insulin-like growth factor 1 [K05459]
* THRA (117347244): thyroid hormone receptor alpha [K05547]
* SRC (117369176): proto-oncogene tyrosine-protein kinase Src [K05704; EC 2.7.10.2]
* DRD5 (117353905): dopamine receptor D5 [K05840]
* 117359752: dopamine receptor D5 [K05840]
* PLCB1 (117357107): 1-phosphatidylinositol 4,5-bisphosphate phosphodiesterase beta-1 isoform X1 [K05858; EC 3.1.4.11]
* PLCB4 (117357108): 1-phosphatidylinositol 4,5-bisphosphate phosphodiesterase beta-4 isoform X1 [K05858; EC 3.1.4.11]
* PLCB2 (117364320): 1-phosphatidylinositol 4,5-bisphosphate phosphodiesterase beta-2 isoform X1 [K05858; EC 3.1.4.11]
* PLCB3 (117364437): 1-phosphatidylinositol 4,5-bisphosphate phosphodiesterase beta-3 [K05858; EC 3.1.4.11]
* ITGAV (117361075): integrin alpha-V [K06487]
* ITGB3 (117347706): integrin beta-3 [K06493]
* IRS4 (117360932): insulin receptor substrate 2 [K07187]
* IRS2 (117362702): insulin receptor substrate 2 [K07187]
* 117366959: adiponectin [K07296]
* ADIPOR1 (117347290): adiponectin receptor [K07297]
* ADIPOR2 (117363907): adiponectin receptor [K07297]
* STK11 (117365983): serine/threonine-protein kinase STK11 [K07298; EC 2.7.11.1]
* PRKG1 (117360107): cGMP-dependent protein kinase 1 isoform X1 [K07376; EC 2.7.11.12]
* GNB3 (117350935): guanine nucleotide-binding protein G(I)/G(S)/G(T) subunit beta-3 [K07825]
* GNG2 (117364134): guanine nucleotide-binding protein G(I)/G(S)/G(O) subunit gamma-2 [K07826]
* RAPGEF3 (117357024): Rap guanine nucleotide exchange factor 3 [K08014]
* IAPP (117364037): islet amyloid polypeptide [K08039]
* ADCY1 (117353894): adenylate cyclase type 1 [K08041; EC 4.6.1.1]
* ADCY2 (117353592): adenylate cyclase type 2 isoform X1 [K08042; EC 4.6.1.1]
* ADCY3 (117357028): adenylate cyclase type 3 [K08043; EC 4.6.1.1]
* ADCY4 (117350558): adenylate cyclase type 4 isoform X1 [K08044; EC 4.6.1.1]
* ADCY5 (117360421): LOW QUALITY PROTEIN: adenylate cyclase type 5 [K08045; EC 4.6.1.1]
* ADCY6 (117357774): adenylate cyclase type 6 isoform X1 [K08046; EC 4.6.1.1]
* ADCY7 (117359545): adenylate cyclase type 7 isoform X1 [K08047; EC 4.6.1.1]
* ADCY8 (117355125): adenylate cyclase type 8 isoform X1 [K08048; EC 4.6.1.1]
* ADCY9 (117369434): adenylate cyclase type 9 isoform X1 [K08049; EC 4.6.1.1]
* SLC16A10 (117357160): monocarboxylate transporter 10 [K08187]
* SLC16A2 (117360630): monocarboxylate transporter 8 [K08231]
* THRB (117353806): thyroid hormone receptor beta [K08362]
* RAMP2 (117347102): receptor activity modifying protein 2 [K08448]
* RAMP3 (117353814): receptor activity modifying protein 3 [K08449]
* CGA (117357993): glycoprotein hormones alpha chain [K08522]
* ESR1 (117358135): estrogen receptor alpha [K08550]
* ESR2 (117364181): estrogen receptor beta [K08551]
* APPL1 (117351105): DCC-interacting protein 13-alpha isoform X1 [K08733]
* AGT (117357906): angiotensinogen [K09821]
* 117347194: signal transducer and activator of transcription 5B [K11224]
* GUCY2C (117354858): heat-stable enterotoxin receptor [K12320; EC 4.6.1.2]
* NPR1 (117350241): atrial natriuretic peptide receptor 1 [K12323; EC 4.6.1.2]
* NPR2 (117356968): atrial natriuretic peptide receptor 2 [K12324; EC 4.6.1.2]
* 117368913: LOW QUALITY PROTEIN: atrial natriuretic peptide receptor 1-like [K12324; EC 4.6.1.2]
* NPR3 (117355137): atrial natriuretic peptide clearance receptor [K12325]
* CALCA (117352243): calcitonin [K12332]
* 117349378: natriuretic peptide A [K12334]
* 117348736: natriuretic peptide C [K12336]
* NPPC (117366999): natriuretic peptide C [K12336]
* NOS1 (117365575): nitric oxide synthase, brain isoform X1 [K13240; EC 1.14.13.39]
* BMPR1B (117366503): bone morphogenetic protein receptor type-1B isoform X1 [K13578; EC 2.7.11.30]
* IGF2 (117352112): insulin-like growth factor 2 [K13769]
* 117360735: solute carrier family 40 member 1-like isoform X1 [K14685]
* 117360736: solute carrier family 40 member 1-like [K14685]
* HEPHL1 (117362287): ferroxidase HEPHL1 isoform X1 [K14735; EC 1.16.3.1]
* PDYN (117345816): proenkephalin-B isoform X1 [K15840]
* 117350893: insulin receptor substrate 1 [K16172]
* IRS1 (117366964): insulin receptor substrate 1 [K16172]
* SMAD5 (117351903): mothers against decapentaplegic homolog 5 [K16790]
* SMAD9 (117362525): mothers against decapentaplegic homolog 9 [K16791]
* DIO2 (117363371): type II iodothyronine deiodinase [K17904; EC 1.21.99.4]
* PENK (117355608): LOW QUALITY PROTEIN: proenkephalin-A [K18832]
* 117358256: cGMP-dependent protein kinase 1-like isoform X1 [K19477; EC 2.7.11.12]
* PRKG2 (117358630): cGMP-dependent protein kinase 2 isoform X1 [K19477; EC 2.7.11.12]
* PTHLH (117363777): parathyroid hormone-related hormone [K22608]
* UCN (117356743): urocortin [K23142]
* 117348987: guanylate cyclase activator 2 [K25556]
* GUCA2A (117349234): guanylate cyclase activator 2 [K25556]

This pathway is Hormone signaling - Geotrypetes seraphini (Gaboon caecilian).
KEGG pathway gsh04081
Class: Environmental Information Processing > Signaling molecules and interaction
